A KEGG organism pathway
Organism: Phaeodactylum tricornutum (Eukaryotes > Protists > Stramenopiles > Diatoms)
Projected from a reference pathway through KEGG orthologs, so not all of it need apply to this organism.

Reaction sequence 1:
Step 1: Ammonia => Carbamoyl phosphate. 2 ATP + Ammonia + CO2 + H2O <=> 2 ADP + Orthophosphate + Carbamoyl phosphate (R00149, EC 6.3.4.16). Catalysed by carbamoyl-phosphate synthase (ammonia): PHATRDRAFT_24195.
Step 2: Carbamoyl phosphate + L-Ornithine => L-Citrulline. Carbamoyl phosphate + L-Ornithine <=> Orthophosphate + L-Citrulline (R01398, EC 2.1.3.3). Catalysed by ornithine carbamoyltransferase: PHATRDRAFT_30514.
Step 3: L-Citrulline + L-Aspartate => N-(L-Arginino)succinate. ATP + L-Citrulline + L-Aspartate <=> AMP + Diphosphate + N-(L-Arginino)succinate (R01954, EC 6.3.4.5). Catalysed by argininosuccinate synthase: PHATR_21116.
Step 4: N-(L-Arginino)succinate => L-Arginine + Fumarate. N-(L-Arginino)succinate <=> Fumarate + L-Arginine (R01086, EC 4.3.2.1). Catalysed by argininosuccinate lyase: PHATRDRAFT_34526.
Step 5: L-Arginine => L-Ornithine + Urea. L-Arginine + H2O <=> L-Ornithine + Urea (R00551, EC 3.5.3.1). Catalysed by arginase: PHATRDRAFT_38509.

Reaction sequence 2 (genes listed for only part of it):
Step 1: L-Glutamate => N-Acetyl-L-glutamate. Acetyl-CoA + L-Glutamate <=> CoA + N-Acetyl-L-glutamate (R00259, EC 2.3.1.1). Catalysed by glutamate N-acetyltransferase / amino-acid N-acetyltransferase: PHATRDRAFT_12762; amino-acid N-acetyltransferase: PHATRDRAFT_10902.
Step 2: N-Acetyl-L-glutamate => N-Acetyl-L-glutamate 5-phosphate. Reaction R02649. No gene is listed for this step.
Step 3: N-Acetyl-L-glutamate 5-phosphate => N-Acetyl-L-glutamate 5-semialdehyde. N-Acetyl-L-glutamate 5-semialdehyde + Orthophosphate + NADP+ <=> N-Acetyl-L-glutamate 5-phosphate + NADPH + H+ (R03443, EC 1.2.1.38). Catalysed by N-acetyl-gamma-glutamyl-phosphate reductase: PHATR_36913.
Step 4: N-Acetyl-L-glutamate 5-semialdehyde => N-Acetylornithine. Reaction R02283. No gene is listed for this step.
Step 5: N-Acetylornithine => L-Ornithine. N-Acetylornithine + H2O <=> Acetate + L-Ornithine (R00669, EC 3.5.1.14). Catalysed by aminoacylase: PHATRDRAFT_15083. Alternatively: N-Acetylornithine + L-Glutamate <=> L-Ornithine + N-Acetyl-L-glutamate (R02282, EC 2.3.1.35). Catalysed by glutamate N-acetyltransferase / amino-acid N-acetyltransferase: PHATRDRAFT_12762.

Further reactions:
* Ammonia => L-Glutamine. ATP + L-Glutamate + Ammonia <=> ADP + Orthophosphate + L-Glutamine (R00253, EC 6.3.1.2). Catalysed by glutamine synthetase: GLNA (PHATRDRAFT_22357), PHATRDRAFT_51092.
* L-Glutamate <=> Ammonia. L-Glutamate + NAD+ + H2O <=> 2-Oxoglutarate + Ammonia + NADH + H+ (R00243, EC 1.4.1.2). Catalysed by glutamate dehydrogenase: PHATRDRAFT_45239.
* L-Glutamate <=> Ammonia. L-Glutamate + NADP+ + H2O <=> 2-Oxoglutarate + Ammonia + NADPH + H+ (R00248, EC 1.4.1.4). Catalysed by glutamate dehydrogenase (NADP+): PHATRDRAFT_13951.
* Urea => Ammonia + HCO3-. Urea + 2 H2O <=> HCO3- + 2 Ammonia (R13420, EC 3.5.1.5). Catalysed by urease: PHATRDRAFT_29702.
* 2-Oxoglutarate => L-Glutamate. L-Alanine + 2-Oxoglutarate <=> Pyruvate + L-Glutamate (R00258, EC 2.6.1.2). Catalysed by alanine transaminase: PHATRDRAFT_34010, PHATRDRAFT_bd475.
* 2-Oxoglutarate => L-Glutamate. L-Aspartate + 2-Oxoglutarate <=> Oxaloacetate + L-Glutamate (R00355, EC 2.6.1.1). Catalysed by aspartate aminotransferase, mitochondrial: AAT_1 (PHATRDRAFT_23059), AAT_2 (PHATRDRAFT_23871).

The pathway described above: Arginine biosynthesis - Phaeodactylum tricornutum
KEGG pathway pti00220
Class: Metabolism > Amino acid metabolism

Modules complete in this genome:
* Urea cycle (M00029)
* Arginine biosynthesis, ornithine => arginine (M00844)
